Gut microbiome atlas model msp_1983: Terpenoid backbone biosynthesis
Organism: unclassified Prevotella (metagenomic species pangenome msp_1983)
16 reactions.
The model file names no subsystems; reactions are grouped by the subsystem or pathway that their identifiers have in BiGG, VMH, KEGG or MetaCyc, so a group may be only a fragment of its pathway.

- 2 NAD + CoA + Mevalonic acid ⇌ 2 NADH + 2 H+ + HMG-CoA in the cytosol. (R)-Mevalonate:NAD+ oxidoreductase (CoA-acetylating) (EC 1.1.1.88), no gene assigned.
- ATP + 5-phosphomevalonate ⇌ ADP + 5-diphosphomevalonate in the cytosol. ATP:(R)-5-phosphomevalonate phosphotransferase (EC 2.7.4.2), no gene assigned.
- ATP + 5-diphosphomevalonate → ADP + Phosphate + CO2 + Isopentenyldiphosphate in the cytosol. ATP:(R)-5-diphosphomevalonate carboxy-lyase (dehydrating) (EC 4.1.1.33), no gene assigned.
- Isopentenyldiphosphate ⇌ DMAPP in the cytosol. Isopentenyl-diphosphate delta3-delta2-isomerase (EC 5.3.3.2), no gene assigned.
- Isopentenyldiphosphate + DMAPP → PPi + Geranyldiphosphate in the cytosol. Dimethylallyl-diphosphate:isopentenyl-diphosphate (EC 2.5.1.1, 2.5.1.10, 2.5.1.29), no gene assigned.
- Isopentenyldiphosphate + Geranyldiphosphate → PPi + Farnesyldiphosphate in the cytosol. Geranyl-diphosphate:isopentenyl-diphosphate geranyltrans-transferase (EC 2.5.1.1, 2.5.1.10, 2.5.1.29), no gene assigned.
- Isopentenyldiphosphate + Farnesyldiphosphate → PPi + Geranylgeranyl diphosphate in the cytosol. trans,trans-Farnesyl-diphosphate:isopentenyl-diphosphate (EC 2.5.1.29), no gene assigned.
- 3 Isopentenyldiphosphate + Farnesyldiphosphate → 3 PPi + all-trans-Hexaprenyl diphosphate in the cytosol. Hexaprenyl-pyrophosphate-synthase (EC 2.5.1.83), no gene assigned.
- 7 Isopentenyldiphosphate + trans,trans,cis-Geranylgeranyl diphosphate → 7 PPi + Bactoprenyl diphosphate in the cytosol. di-trans,poly-cis-Decaprenyl-diphosphate:isopentenyl-diphosphate (EC 2.5.1.31), no gene assigned.
- CTP + 2-C-methyl-D-erythritol4-phosphate ⇌ PPi + 4--cytidine5-diphospho-2-C-methyl-D-erythritol in the cytosol. CTP: 2-C-Methyl-D-erythritol 4-phosphate cytidylyltransferase (EC 2.7.7.60), no gene assigned.
- ATP + 4--cytidine5-diphospho-2-C-methyl-D-erythritol ⇌ ADP + 2-phospho-4--cytidine5-diphospho-2-C-methyl-D-erythritol in the cytosol. ATP: 4-(Cytidine 5'-diphospho)-2-C-methyl-D-erythritol (EC 2.7.1.148), no gene assigned.
- CMP + 2-C-methyl-D-erythritol2-4-cyclodiphosphate → 2-phospho-4--cytidine5-diphospho-2-C-methyl-D-erythritol in the cytosol. 2-Phospho-4-(cytidine 5'-diphospho)-2-C-methyl-D-erythritol (EC 4.6.1.12), no gene assigned.
- NADP + 2-C-methyl-D-erythritol4-phosphate ⇌ NADPH + H+ + 1-deoxy-D-xylulose5-phosphate in the cytosol. 1-Deoxy-D-xylulose-5-phosphate isomeroreductase (EC 1.1.1.267), no gene assigned.
- 2-C-methyl-D-erythritol2-4-cyclodiphosphate + 2 Reducedferredoxin ⇌ H2O + 1-Hydroxy-2-methyl-2-butenyl 4-diphosphate + 2 Oxidizedferredoxin in the cytosol. (E)-4-hydroxy-3-methylbut-2-en-1-yl-diphosphate:oxidized ferredoxinoxidoreductase (hydrating) (EC 1.17.7.1), no gene assigned.
- NADPH + H+ + 1-Hydroxy-2-methyl-2-butenyl 4-diphosphate → H2O + NADP + Isopentenyldiphosphate in the cytosol. isopentenyl-diphosphate:NAD(P)+ oxidoreductase (EC 1.17.1.2), no gene assigned.
- NADH + H+ + 1-Hydroxy-2-methyl-2-butenyl 4-diphosphate → H2O + NAD + DMAPP in the cytosol. 1-hydroxy-2-methyl-2-(E)-butenyl 4-diphosphate reductase (dmpp) (EC 1.17.1.2), no gene assigned.